Phospholipid metabolism in Kosmotoga olearia TBF 19.5.1

Class: Lipid metabolism. Proteins placed by automatic annotation (unreviewed entries).

Member: phosphate acyltransferase (EC 2.3.1.274). Genes: plsX (Kole_1536, C5CEP6)
  a fatty acyl-[ACP] + phosphate = an acyl phosphate + holo-[ACP] [RHEA:42292]
